One subsystem of AGORA2 Faecalibacterium prausnitzii ERR1022327, a genome-scale metabolic model of Faecalibacterium prausnitzii ERR1022327, version 2.01: 135 reactions and 95 genes (part 1 of 2).

1. 4-Hydroxybenzoate transport via proton symport
   4-hydroxybenzoate [extracellular space] + H+ [extracellular space] <-> 4-hydroxybenzoate [cytosol] + H+ [cytosol]

2. N-Acetyl-D-glucosamine transport via PEP:Pyr PTS, EC 2.7.1.69
   N-acetyl-D-glucosamine [extracellular space] + Phosphoenolpyruvate [cytosol] -> N-acetyl-D-glucosamine 6-phosphate(2-) [cytosol] + Pyruvate [cytosol]
   Genes: (ERR1022327.contigs.RAST.CDS.2287 or ERR1022327.contigs.RAST.CDS.2011) and ERR1022327.contigs.RAST.CDS.2007 and unknown gene and ERR1022327.contigs.RAST.CDS.2007

3. Transport of Pyruvate Reversible via Proton Symport
   H+ [extracellular space] + Pyruvate [extracellular space] <-> H+ [cytosol] + Pyruvate [cytosol]

4. acetate transporter
   Acetate [extracellular space] <-> Acetate [cytosol]

5. adenine transport in via proton symport
   Adenine [extracellular space] + H+ [extracellular space] -> Adenine [cytosol] + H+ [cytosol]

6. Adenosylcobalamin transport via ABC system
   Adenosylcobalamin [extracellular space] + ATP [cytosol] + H2O [cytosol] -> Adenosylcobalamin [cytosol] + ADP [cytosol] + H+ [cytosol] + phosphate [cytosol]
   Genes: unknown gene and ERR1022327.contigs.RAST.CDS.2892 and ERR1022327.contigs.RAST.CDS.2893

7. L-alanyl-L-aspartate transport via ABC system
   L-alanyl-L-aspartate [extracellular space] + ATP [cytosol] + H2O [cytosol] -> ADP [cytosol] + L-alanyl-L-aspartate [cytosol] + H+ [cytosol] + phosphate [cytosol]
   Genes: (ERR1022327.contigs.RAST.CDS.837 or ERR1022327.contigs.RAST.CDS.1851 or ERR1022327.contigs.RAST.CDS.1630) or (ERR1022327.contigs.RAST.CDS.835 or ERR1022327.contigs.RAST.CDS.1632 or ERR1022327.contigs.RAST.CDS.1849) or (ERR1022327.contigs.RAST.CDS.836 or ERR1022327.contigs.RAST.CDS.1850 or ERR1022327.contigs.RAST.CDS.1631) or (ERR1022327.contigs.RAST.CDS.833 or ERR1022327.contigs.RAST.CDS.2534 or ERR1022327.contigs.RAST.CDS.1634 or ERR1022327.contigs.RAST.CDS.1532 or ERR1022327.contigs.RAST.CDS.1636)

8. L-alanyl-L-glutamine transport via ABC system
   L-alanyl-L-glutamine [extracellular space] + ATP [cytosol] + H2O [cytosol] -> ADP [cytosol] + L-alanyl-L-glutamine [cytosol] + H+ [cytosol] + phosphate [cytosol]
   Genes: (ERR1022327.contigs.RAST.CDS.1851 or ERR1022327.contigs.RAST.CDS.1630 or ERR1022327.contigs.RAST.CDS.837) or (ERR1022327.contigs.RAST.CDS.1849 or ERR1022327.contigs.RAST.CDS.1632 or ERR1022327.contigs.RAST.CDS.835) or (ERR1022327.contigs.RAST.CDS.1631 or ERR1022327.contigs.RAST.CDS.836 or ERR1022327.contigs.RAST.CDS.1850) or (ERR1022327.contigs.RAST.CDS.833 or ERR1022327.contigs.RAST.CDS.2534 or ERR1022327.contigs.RAST.CDS.1634 or ERR1022327.contigs.RAST.CDS.1532 or ERR1022327.contigs.RAST.CDS.1636)

9. L-alanyl-L-glutamate transport via ABC system
   L-alanyl-L-glutamate [extracellular space] + ATP [cytosol] + H2O [cytosol] -> ADP [cytosol] + L-alanyl-L-glutamate [cytosol] + H+ [cytosol] + phosphate [cytosol]
   Genes: (ERR1022327.contigs.RAST.CDS.837 or ERR1022327.contigs.RAST.CDS.1630 or ERR1022327.contigs.RAST.CDS.1851) or (ERR1022327.contigs.RAST.CDS.1849 or ERR1022327.contigs.RAST.CDS.1632 or ERR1022327.contigs.RAST.CDS.835) or (ERR1022327.contigs.RAST.CDS.836 or ERR1022327.contigs.RAST.CDS.1850 or ERR1022327.contigs.RAST.CDS.1631) or (ERR1022327.contigs.RAST.CDS.2534 or ERR1022327.contigs.RAST.CDS.833 or ERR1022327.contigs.RAST.CDS.1636 or ERR1022327.contigs.RAST.CDS.1532 or ERR1022327.contigs.RAST.CDS.1634)

10. L-alanylglycine transport via ABC system
   L-alanylglycine [extracellular space] + ATP [cytosol] + H2O [cytosol] -> ADP [cytosol] + L-alanylglycine [cytosol] + H+ [cytosol] + phosphate [cytosol]
   Genes: (ERR1022327.contigs.RAST.CDS.837 or ERR1022327.contigs.RAST.CDS.1630 or ERR1022327.contigs.RAST.CDS.1851) or (ERR1022327.contigs.RAST.CDS.835 or ERR1022327.contigs.RAST.CDS.1632 or ERR1022327.contigs.RAST.CDS.1849) or (ERR1022327.contigs.RAST.CDS.836 or ERR1022327.contigs.RAST.CDS.1850 or ERR1022327.contigs.RAST.CDS.1631) or (ERR1022327.contigs.RAST.CDS.2534 or ERR1022327.contigs.RAST.CDS.833 or ERR1022327.contigs.RAST.CDS.1636 or ERR1022327.contigs.RAST.CDS.1634 or ERR1022327.contigs.RAST.CDS.1532)

11. L-alanyl-L-histidine transport via ABC system
   L-alanyl-L-histidine [extracellular space] + ATP [cytosol] + H2O [cytosol] -> ADP [cytosol] + L-alanyl-L-histidine [cytosol] + H+ [cytosol] + phosphate [cytosol]
   Genes: (ERR1022327.contigs.RAST.CDS.1630 or ERR1022327.contigs.RAST.CDS.1851 or ERR1022327.contigs.RAST.CDS.837) or (ERR1022327.contigs.RAST.CDS.1632 or ERR1022327.contigs.RAST.CDS.1849 or ERR1022327.contigs.RAST.CDS.835) or (ERR1022327.contigs.RAST.CDS.1631 or ERR1022327.contigs.RAST.CDS.1850 or ERR1022327.contigs.RAST.CDS.836) or (ERR1022327.contigs.RAST.CDS.833 or ERR1022327.contigs.RAST.CDS.2534 or ERR1022327.contigs.RAST.CDS.1532 or ERR1022327.contigs.RAST.CDS.1634 or ERR1022327.contigs.RAST.CDS.1636)

12. L-alanyl-L-leucine transport via ABC system
   L-alanyl-L-leucine [extracellular space] + ATP [cytosol] + H2O [cytosol] -> ADP [cytosol] + L-alanyl-L-leucine [cytosol] + H+ [cytosol] + phosphate [cytosol]
   Genes: (ERR1022327.contigs.RAST.CDS.1851 or ERR1022327.contigs.RAST.CDS.1630 or ERR1022327.contigs.RAST.CDS.837) or (ERR1022327.contigs.RAST.CDS.1632 or ERR1022327.contigs.RAST.CDS.1849 or ERR1022327.contigs.RAST.CDS.835) or (ERR1022327.contigs.RAST.CDS.836 or ERR1022327.contigs.RAST.CDS.1850 or ERR1022327.contigs.RAST.CDS.1631) or (ERR1022327.contigs.RAST.CDS.1634 or ERR1022327.contigs.RAST.CDS.1532 or ERR1022327.contigs.RAST.CDS.1636 or ERR1022327.contigs.RAST.CDS.833 or ERR1022327.contigs.RAST.CDS.2534)

13. L-alanyl-L-threonine transport via ABC system
   L-alanyl-L-threonine [extracellular space] + ATP [cytosol] + H2O [cytosol] -> ADP [cytosol] + L-alanyl-L-threonine [cytosol] + H+ [cytosol] + phosphate [cytosol]
   Genes: (ERR1022327.contigs.RAST.CDS.1630 or ERR1022327.contigs.RAST.CDS.1851 or ERR1022327.contigs.RAST.CDS.837) or (ERR1022327.contigs.RAST.CDS.1849 or ERR1022327.contigs.RAST.CDS.1632 or ERR1022327.contigs.RAST.CDS.835) or (ERR1022327.contigs.RAST.CDS.1631 or ERR1022327.contigs.RAST.CDS.1850 or ERR1022327.contigs.RAST.CDS.836) or (ERR1022327.contigs.RAST.CDS.1636 or ERR1022327.contigs.RAST.CDS.1532 or ERR1022327.contigs.RAST.CDS.1634 or ERR1022327.contigs.RAST.CDS.2534 or ERR1022327.contigs.RAST.CDS.833)

14. L-Alanine Reversible Transport via Proton Symport
   L-alanine [extracellular space] + H+ [extracellular space] <-> L-alanine [cytosol] + H+ [cytosol]
   Genes: ERR1022327.contigs.RAST.CDS.294

15. arbutin transport via PEP:Pyr PTS
   Arbutin [extracellular space] + Phosphoenolpyruvate [cytosol] -> Arbutin 6-phosphate [cytosol] + Pyruvate [cytosol]
   Genes: unknown gene and (ERR1022327.contigs.RAST.CDS.113 or ERR1022327.contigs.RAST.CDS.1025) and (ERR1022327.contigs.RAST.CDS.113 or ERR1022327.contigs.RAST.CDS.1025) and (ERR1022327.contigs.RAST.CDS.1025 or ERR1022327.contigs.RAST.CDS.113) and (ERR1022327.contigs.RAST.CDS.2011 or ERR1022327.contigs.RAST.CDS.2287)

16. L-arabinose transport via ABC system, EC 3.6.3.17
   L-arabinose [extracellular space] + ATP [cytosol] + H2O [cytosol] -> ADP [cytosol] + L-arabinose [cytosol] + H+ [cytosol] + phosphate [cytosol]
   Genes: (ERR1022327.contigs.RAST.CDS.1770 and ERR1022327.contigs.RAST.CDS.1769 and ERR1022327.contigs.RAST.CDS.1768) or ERR1022327.contigs.RAST.CDS.273

17. L-arganine reversible transport via proton symport
   L-arginine [extracellular space] + H+ [extracellular space] <-> L-arginine [cytosol] + H+ [cytosol]

18. L-asparagine reversible transport via proton symport
   L-asparagine [extracellular space] + H+ [extracellular space] <-> L-asparagine [cytosol] + H+ [cytosol]

19. arsenite transport via diffusion
   arsenite [extracellular space] <-> arsenite [cytosol]
   Genes: ERR1022327.contigs.RAST.CDS.1052

20. Arsenate transport via permease
   arsenate [extracellular space] <-> arsenate [cytosol]
   Genes: ERR1022327.contigs.RAST.CDS.1052

21. Biotin transport via ABC system
   ATP [cytosol] + Biotin [extracellular space] + H2O [cytosol] -> ADP [cytosol] + Biotin [cytosol] + H+ [cytosol] + phosphate [cytosol]
   Genes: ERR1022327.contigs.RAST.CDS.708

22. butanesulfonate transport via ABC system
   ATP [cytosol] + butanesulfonate [extracellular space] + H2O [cytosol] -> ADP [cytosol] + butanesulfonate [cytosol] + H+ [cytosol] + phosphate [cytosol]
   Genes: unknown gene and ERR1022327.contigs.RAST.CDS.1828 and unknown gene

23. Butyrate Transport via Proton Symport, Reversible
   Butyrate [extracellular space] + H+ [extracellular space] <-> Butyrate [cytosol] + H+ [cytosol]

24. Calcium transport via proton antiport, irreversible
   calcium(2+) [extracellular space] + H+ [cytosol] -> calcium(2+) [cytosol] + H+ [extracellular space]

25. Cob(1)alamin transport via ABC system, EC 3.6.3.33
   ATP [cytosol] + Cob(I)alamin [extracellular space] + H2O [cytosol] -> ADP [cytosol] + Cob(I)alamin [cytosol] + H+ [cytosol] + phosphate [cytosol]
   Genes: unknown gene and ERR1022327.contigs.RAST.CDS.2892 and ERR1022327.contigs.RAST.CDS.2893 and unknown gene

26. Cob(II)alamin transport via ABC system
   ATP [cytosol] + Cob(II)alamin [extracellular space] + H2O [cytosol] -> ADP [cytosol] + Cob(II)alamin [cytosol] + H+ [cytosol] + phosphate [cytosol]
   Genes: ERR1022327.contigs.RAST.CDS.2893 and unknown gene and ERR1022327.contigs.RAST.CDS.2892

27. cadmium transport out via ABC system, EC 3.6.3.3, 3.6.3.46
   ATP [cytosol] + Cadmium [cytosol] + H2O [cytosol] -> ADP [cytosol] + Cadmium [extracellular space] + H+ [cytosol] + phosphate [cytosol]
   Genes: ERR1022327.contigs.RAST.CDS.2079 or ERR1022327.contigs.RAST.CDS.2506 or ERR1022327.contigs.RAST.CDS.1050

28. L-cysteinylglycine transport via ABC system
   ATP [cytosol] + L-cysteinylglycine [extracellular space] + H2O [cytosol] -> ADP [cytosol] + L-cysteinylglycine [cytosol] + H+ [cytosol] + phosphate [cytosol]
   Genes: (ERR1022327.contigs.RAST.CDS.1630 or ERR1022327.contigs.RAST.CDS.1851 or ERR1022327.contigs.RAST.CDS.837) or (ERR1022327.contigs.RAST.CDS.835 or ERR1022327.contigs.RAST.CDS.1632 or ERR1022327.contigs.RAST.CDS.1849) or (ERR1022327.contigs.RAST.CDS.1850 or ERR1022327.contigs.RAST.CDS.836 or ERR1022327.contigs.RAST.CDS.1631) or (ERR1022327.contigs.RAST.CDS.833 or ERR1022327.contigs.RAST.CDS.2534 or ERR1022327.contigs.RAST.CDS.1634 or ERR1022327.contigs.RAST.CDS.1532 or ERR1022327.contigs.RAST.CDS.1636)

29. CO2 Transporter via Diffusion
   CO2 [extracellular space] <-> CO2 [cytosol]

30. cobalt transport in/out via permease (no H+)
   Co2+ [cytosol] <-> Co2+ [extracellular space]

31. chromate transport out via proton antiport
   chromate [cytosol] + H+ [extracellular space] <-> chromate [extracellular space] + H+ [cytosol]
   Genes: ERR1022327.contigs.RAST.CDS.910 or ERR1022327.contigs.RAST.CDS.911

32. L-cysteine reversible transport via proton symport
   L-cysteine [extracellular space] + H+ [extracellular space] <-> L-cysteine [cytosol] + H+ [cytosol]

33. D-Alanine Transport via Proton Symport
   D-alanine [extracellular space] + H+ [extracellular space] <-> D-alanine [cytosol] + H+ [cytosol]
   Genes: ERR1022327.contigs.RAST.CDS.294

34. M-diaminopimelic acid ABC transport
   meso-2,6-Diaminoheptanedioate [extracellular space] + ATP [cytosol] + H2O [cytosol] -> meso-2,6-Diaminoheptanedioate [cytosol] + ADP [cytosol] + H+ [cytosol] + phosphate [cytosol]

35. D-Lactate Transport via Proton Symport
   H+ [extracellular space] + D-lactate [extracellular space] <-> H+ [cytosol] + D-lactate [cytosol]

36. ethanesulfonate transport via ABC system
   ATP [cytosol] + ethanesulfonate [extracellular space] + H2O [cytosol] -> ADP [cytosol] + ethanesulfonate [cytosol] + H+ [cytosol] + phosphate [cytosol]
   Genes: unknown gene and ERR1022327.contigs.RAST.CDS.1828 and unknown gene

37. iron (II) transport via ABC system
   ATP [cytosol] + Fe2+ [extracellular space] + H2O [cytosol] -> ADP [cytosol] + Fe2+ [cytosol] + H+ [cytosol] + phosphate [cytosol]
   Genes: ERR1022327.contigs.RAST.CDS.2179 or ERR1022327.contigs.RAST.CDS.1860

38. iron (III) transport via ABC system, EC 3.6.3.30
   ATP [cytosol] + Fe3+ [extracellular space] + H2O [cytosol] -> ADP [cytosol] + Fe3+ [cytosol] + H+ [cytosol] + phosphate [cytosol]

39. Folate Transport via Proton Symport
   Folate [extracellular space] + H+ [extracellular space] <-> Folate [cytosol] + H+ [cytosol]

40. formate transport via diffusion
   Formate [extracellular space] <-> Formate [cytosol]

41. D-fructose transport via PEP:Pyr PTS
   D-Fructose [extracellular space] + Phosphoenolpyruvate [cytosol] -> D-Fructose 1-phosphate [cytosol] + Pyruvate [cytosol]
   Genes: unknown gene and ERR1022327.contigs.RAST.CDS.1146 and ERR1022327.contigs.RAST.CDS.1146 and (ERR1022327.contigs.RAST.CDS.2287 or ERR1022327.contigs.RAST.CDS.2011) and ERR1022327.contigs.RAST.CDS.1146

42. Transport of D-Fructose via Uniport
   D-Fructose [extracellular space] <-> D-Fructose [cytosol]

43. fumarate reversible transport via symport
   Fumarate [extracellular space] + H+ [extracellular space] <-> Fumarate [cytosol] + H+ [cytosol]
   Genes: ERR1022327.contigs.RAST.CDS.280 or ERR1022327.contigs.RAST.CDS.281 or ERR1022327.contigs.RAST.CDS.947 or ERR1022327.contigs.RAST.CDS.950

44. Galactitol transport via PEP:Pyr PTS
   galactitol [extracellular space] + Phosphoenolpyruvate [cytosol] -> Galactitol 1-phosphate [cytosol] + Pyruvate [cytosol]
   Genes: unknown gene and (ERR1022327.contigs.RAST.CDS.2011 or ERR1022327.contigs.RAST.CDS.2287) and unknown genes

45. D-galactose transport via ABC system, EC 3.6.3.17
   ATP [cytosol] + D-Galactose [extracellular space] + H2O [cytosol] -> ADP [cytosol] + D-Galactose [cytosol] + H+ [cytosol] + phosphate [cytosol]
   Genes: ERR1022327.contigs.RAST.CDS.1218 and ERR1022327.contigs.RAST.CDS.1219 and ERR1022327.contigs.RAST.CDS.1217

46. D-glucosamine transport via PEP:Pyr PTS
   D-Glucosamine [extracellular space] + Phosphoenolpyruvate [cytosol] -> D-Glucosamine 6-phosphate [cytosol] + Pyruvate [cytosol]
   Genes: (ERR1022327.contigs.RAST.CDS.2287 or ERR1022327.contigs.RAST.CDS.2011) and unknown gene

47. D-glucose transport via ABC system, EC 3.6.3.17
   ATP [cytosol] + D-glucose [extracellular space] + H2O [cytosol] -> ADP [cytosol] + D-glucose [cytosol] + H+ [cytosol] + phosphate [cytosol]
   Genes: (ERR1022327.contigs.RAST.CDS.1770 and ERR1022327.contigs.RAST.CDS.1769 and ERR1022327.contigs.RAST.CDS.1768) or ERR1022327.contigs.RAST.CDS.273

48. D-glucose transport via PEP:Pyr PTS
   D-glucose [extracellular space] + Phosphoenolpyruvate [cytosol] -> D-Glucose 6-phosphate [cytosol] + Pyruvate [cytosol]
   Genes: unknown genes and ERR1022327.contigs.RAST.CDS.1058) or (ERR1022327.contigs.RAST.CDS.1058 and (ERR1022327.contigs.RAST.CDS.2287 or ERR1022327.contigs.RAST.CDS.2011) and unknown genes or (ERR1022327.contigs.RAST.CDS.2242 and ERR1022327.contigs.RAST.CDS.2242)

49. L-glutamine transport via ABC system, EC 3.6.3.21
   ATP [cytosol] + L-glutamine [extracellular space] + H2O [cytosol] -> ADP [cytosol] + L-glutamine [cytosol] + H+ [cytosol] + phosphate [cytosol]
   Genes: unknown gene and ERR1022327.contigs.RAST.CDS.1122 and ERR1022327.contigs.RAST.CDS.1470

50. L-glutamate transport via proton symport, reversible
   L-glutamate [extracellular space] + H+ [extracellular space] <-> L-glutamate [cytosol] + H+ [cytosol]
   Genes: ERR1022327.contigs.RAST.CDS.785

51. Glycyl-L-asparagine transport via ABC system
   ATP [cytosol] + Glycyl-L-asparagine [extracellular space] + H2O [cytosol] -> ADP [cytosol] + Glycyl-L-asparagine [cytosol] + H+ [cytosol] + phosphate [cytosol]
   Genes: (ERR1022327.contigs.RAST.CDS.1851 or ERR1022327.contigs.RAST.CDS.1630 or ERR1022327.contigs.RAST.CDS.837) or (ERR1022327.contigs.RAST.CDS.835 or ERR1022327.contigs.RAST.CDS.1632 or ERR1022327.contigs.RAST.CDS.1849) or (ERR1022327.contigs.RAST.CDS.1631 or ERR1022327.contigs.RAST.CDS.836 or ERR1022327.contigs.RAST.CDS.1850) or (ERR1022327.contigs.RAST.CDS.833 or ERR1022327.contigs.RAST.CDS.2534 or ERR1022327.contigs.RAST.CDS.1532 or ERR1022327.contigs.RAST.CDS.1634 or ERR1022327.contigs.RAST.CDS.1636)

52. Glycyl-L-aspartate transport via ABC system
   ATP [cytosol] + Glycyl-L-aspartate [extracellular space] + H2O [cytosol] -> ADP [cytosol] + Glycyl-L-aspartate [cytosol] + H+ [cytosol] + phosphate [cytosol]
   Genes: (ERR1022327.contigs.RAST.CDS.1851 or ERR1022327.contigs.RAST.CDS.1630 or ERR1022327.contigs.RAST.CDS.837) or (ERR1022327.contigs.RAST.CDS.1849 or ERR1022327.contigs.RAST.CDS.1632 or ERR1022327.contigs.RAST.CDS.835) or (ERR1022327.contigs.RAST.CDS.1631 or ERR1022327.contigs.RAST.CDS.1850 or ERR1022327.contigs.RAST.CDS.836) or (ERR1022327.contigs.RAST.CDS.833 or ERR1022327.contigs.RAST.CDS.2534 or ERR1022327.contigs.RAST.CDS.1634 or ERR1022327.contigs.RAST.CDS.1532 or ERR1022327.contigs.RAST.CDS.1636)

53. sn-Glycerol 3-phosphate transport via ABC system, EC 3.6.3.20
   ATP [cytosol] + Glycerol 3-phosphate [extracellular space] + H2O [cytosol] -> ADP [cytosol] + Glycerol 3-phosphate [cytosol] + H+ [cytosol] + phosphate [cytosol]
   Genes: ERR1022327.contigs.RAST.CDS.1142

54. Gly-Cys ABC transporter
   ATP [cytosol] + Gly-Cys [extracellular space] + H2O [cytosol] -> ADP [cytosol] + Gly-Cys [cytosol] + H+ [cytosol] + phosphate [cytosol]
   Genes: (ERR1022327.contigs.RAST.CDS.837 or ERR1022327.contigs.RAST.CDS.1630 or ERR1022327.contigs.RAST.CDS.1851) or (ERR1022327.contigs.RAST.CDS.835 or ERR1022327.contigs.RAST.CDS.1849 or ERR1022327.contigs.RAST.CDS.1632) or (ERR1022327.contigs.RAST.CDS.836 or ERR1022327.contigs.RAST.CDS.1850 or ERR1022327.contigs.RAST.CDS.1631) or (ERR1022327.contigs.RAST.CDS.1532 or ERR1022327.contigs.RAST.CDS.1634 or ERR1022327.contigs.RAST.CDS.1636 or ERR1022327.contigs.RAST.CDS.833 or ERR1022327.contigs.RAST.CDS.2534)

55. Glycyl-L-glutamine transport via ABC system
   ATP [cytosol] + Glycyl-L-glutamine [extracellular space] + H2O [cytosol] -> ADP [cytosol] + Glycyl-L-glutamine [cytosol] + H+ [cytosol] + phosphate [cytosol]
   Genes: (ERR1022327.contigs.RAST.CDS.837 or ERR1022327.contigs.RAST.CDS.1630 or ERR1022327.contigs.RAST.CDS.1851) or (ERR1022327.contigs.RAST.CDS.835 or ERR1022327.contigs.RAST.CDS.1849 or ERR1022327.contigs.RAST.CDS.1632) or (ERR1022327.contigs.RAST.CDS.836 or ERR1022327.contigs.RAST.CDS.1850 or ERR1022327.contigs.RAST.CDS.1631) or (ERR1022327.contigs.RAST.CDS.833 or ERR1022327.contigs.RAST.CDS.2534 or ERR1022327.contigs.RAST.CDS.1634 or ERR1022327.contigs.RAST.CDS.1532 or ERR1022327.contigs.RAST.CDS.1636)

56. Glycyl-L-glutamate transport via ABC system
   ATP [cytosol] + Glycyl-L-glutamate [extracellular space] + H2O [cytosol] -> ADP [cytosol] + Glycyl-L-glutamate [cytosol] + H+ [cytosol] + phosphate [cytosol]
   Genes: (ERR1022327.contigs.RAST.CDS.837 or ERR1022327.contigs.RAST.CDS.1630 or ERR1022327.contigs.RAST.CDS.1851) or (ERR1022327.contigs.RAST.CDS.835 or ERR1022327.contigs.RAST.CDS.1632 or ERR1022327.contigs.RAST.CDS.1849) or (ERR1022327.contigs.RAST.CDS.1850 or ERR1022327.contigs.RAST.CDS.836 or ERR1022327.contigs.RAST.CDS.1631) or (ERR1022327.contigs.RAST.CDS.833 or ERR1022327.contigs.RAST.CDS.2534 or ERR1022327.contigs.RAST.CDS.1634 or ERR1022327.contigs.RAST.CDS.1532 or ERR1022327.contigs.RAST.CDS.1636)

57. Transport of Glycylleucine by the Apical Pept1 Amino Acid Transporters
   Glycylleucine [extracellular space] + H+ [extracellular space] -> Glycylleucine [cytosol] + H+ [cytosol]
   Genes: (ERR1022327.contigs.RAST.CDS.837 or ERR1022327.contigs.RAST.CDS.1630 or ERR1022327.contigs.RAST.CDS.1851) or (ERR1022327.contigs.RAST.CDS.1632 or ERR1022327.contigs.RAST.CDS.1849 or ERR1022327.contigs.RAST.CDS.835) or (ERR1022327.contigs.RAST.CDS.1631 or ERR1022327.contigs.RAST.CDS.836 or ERR1022327.contigs.RAST.CDS.1850) or (ERR1022327.contigs.RAST.CDS.1634 or ERR1022327.contigs.RAST.CDS.1532 or ERR1022327.contigs.RAST.CDS.1636 or ERR1022327.contigs.RAST.CDS.833 or ERR1022327.contigs.RAST.CDS.2534)

58. Glycyl-L-methionine transport via ABC system
   ATP [cytosol] + Glycyl-L-methionine [extracellular space] + H2O [cytosol] -> ADP [cytosol] + Glycyl-L-methionine [cytosol] + H+ [cytosol] + phosphate [cytosol]
   Genes: (ERR1022327.contigs.RAST.CDS.837 or ERR1022327.contigs.RAST.CDS.1630 or ERR1022327.contigs.RAST.CDS.1851) or (ERR1022327.contigs.RAST.CDS.835 or ERR1022327.contigs.RAST.CDS.1632 or ERR1022327.contigs.RAST.CDS.1849) or (ERR1022327.contigs.RAST.CDS.836 or ERR1022327.contigs.RAST.CDS.1850 or ERR1022327.contigs.RAST.CDS.1631) or (ERR1022327.contigs.RAST.CDS.1636 or ERR1022327.contigs.RAST.CDS.1634 or ERR1022327.contigs.RAST.CDS.1532 or ERR1022327.contigs.RAST.CDS.2534 or ERR1022327.contigs.RAST.CDS.833)

Subsystem: Transport, extracellular